EMBL GEMs Hyphomonas johnsonii MHS 2: Pyruvate metabolism
Organism: Hyphomonas johnsonii MHS 2
7 reactions and 7 genes.
The model file names no subsystems; reactions are grouped by the subsystem or pathway that their identifiers have in BiGG, VMH, KEGG or MetaCyc, so a group may be only a fragment of its pathway.

reaction | equation | compartment | EC | gene rule | PMID
Acetyl-CoA synthetase | Acetate + ATP + CoA => Acetyl-CoA + AMP + Diphosphate | cytosol | 6.2.1.1 | WP_035613141.1 | -
Aldose reductase (acetol) | Acetol + H+ + NADPH => (S)-Propane-1,2-diol + NADP+ | cytosol | - | - | -
D-Lactaldehyde NAD+ oxidoreductase (glutathione-formylating) | Reduced glutathione + D-Lactaldehyde + NAD+ <=> H+ + (R)-S-Lactoylglutathione + NADH | cytosol | - | WP_035616005.1 or WP_035616264.1 | -
Oxaloacetate decarboxylase | H+ + Oxaloacetate => CO2 + Pyruvate | cytosol | 4.1.1.3 | WP_035614415.1 | -
Pyruvate flavodoxin oxidoreductase | CoA + H+ + Pyruvate + Flavodoxin (oxidized) - obsolete => Acetyl-CoA + CO2 + Flavodoxin (reduced) - obsolete | cytosol | 1.2.7.-, 1.2.7.1 | WP_035613262.1 and WP_051618638.1 | -
Alcohol dehydrogenase  reverse rxn  acetaldehyde   ethanol | Acetaldehyde + H+ + NADH => Ethanol + NAD+ | cytosol | 1.1.1.71 | WP_035617992.1 | -
Alcohol dehydrogenase (ethanol) | Ethanol + NAD+ <=> Acetaldehyde + H+ + NADH | cytosol | 1.1.1.71 | WP_035616005.1 or WP_035617992.1 | -